Organism: Vaccinium macrocarpon
Source: MapMan bin assignment (PLAZA 5.0)

Genes assigned to this bin (7):
vmacro05557, vmacro10563, vmacro15013, vmacro15883, vmacro17264, vmacro17266, vmacro17336

MapMan bin: Lipid metabolism > lipid degradation > triacylglycerol lipase activities > monoacylglycerol lipase
Identifier: 5.7.1.1
Parent bin: Lipid metabolism > lipid degradation > triacylglycerol lipase activities
